NADH dehydrogenase in Chroococcidiopsis thermalis PCC 7203

Genome GCF_000317125.1 (Cyanobacteriota); 14 of 15 orthologous groups present.

- NuoB, NADH:ubiquinone oxidoreductase 20 kD subunit (chain B) or related Fe-S oxidoreductase (COG0377; EC 7.1.1.2): CHRO_RS09620 (WP_015154011.1, 243 aa)
- NuoD, NADH:ubiquinone oxidoreductase 49 kD subunit (chain D) (COG0649; EC 7.1.1.2): CHRO_RS04785 (WP_015153050.1, 394 aa)
- NuoK, NADH:ubiquinone oxidoreductase subunit 11 or 4L (chain K) (COG0713; EC 7.1.1.2): CHRO_RS11060 (WP_015154291.1, 101 aa)
- NuoA, NADH:ubiquinone oxidoreductase subunit 3 (chain A) (COG0838; EC 7.1.1.2): CHRO_RS09615 (WP_015154010.1, 120 aa)
- NuoJ, NADH:ubiquinone oxidoreductase subunit 6 (chain J) (COG0839; EC 7.1.1.2): CHRO_RS11065 (WP_015154292.1, 215 aa)
- NuoC, NADH:ubiquinone oxidoreductase 27 kD subunit (chain C) (COG0852; EC 7.1.1.2): CHRO_RS09625 (WP_015154012.1, 179 aa)
- NuoH, NADH:ubiquinone oxidoreductase subunit 1 (chain H) (COG1005; EC 7.1.1.2): CHRO_RS11075 (WP_015154294.1, 372 aa)
- NuoN, NADH:ubiquinone oxidoreductase subunit 2 (chain N) (COG1007; EC 7.1.1.2): CHRO_RS03395 (WP_015152784.1, 528 aa)
- NuoM, NADH:ubiquinone oxidoreductase subunit 4 (chain M) (COG1008; EC 7.1.1.2): CHRO_RS00285 (WP_015152168.1, 496 aa), CHRO_RS05010 (WP_245570529.1, 530 aa), CHRO_RS06470 (WP_015153387.1, 534 aa), CHRO_RS25445 (WP_015157104.1, 564 aa), CHRO_RS26680 (WP_015157345.1, 526 aa)
- NuoL, Membrane H+-translocase/NADH:ubiquinone oxidoreductase subunit 5 (chain L)/Multisubunit Na+/H+ antiporter, MnhA subunit (COG1009; EC 7.1.1.2): CHRO_RS00280 (WP_015152167.1, 620 aa), CHRO_RS05005 (WP_015153093.1, 615 aa), CHRO_RS26675 (WP_015157344.1, 688 aa)
- NuoG, NADH dehydrogenase/NADH:ubiquinone oxidoreductase 75 kD subunit (chain G) (COG1034; EC 7.1.1.2): CHRO_RS05700 (WP_015153233.1, 238 aa), CHRO_RS27245 (WP_015157448.1, 79 aa)
- NuoI, Formate hydrogenlyase subunit 6/NADH:ubiquinone oxidoreductase 23 kD subunit (chain I) (COG1143; EC 7.1.1.2): CHRO_RS11070 (WP_199197287.1, 196 aa), CHRO_RS20065 (WP_015156053.1, 134 aa), CHRO_RS21905 (WP_015156413.1, 74 aa), CHRO_RS22365 (WP_015156502.1, 98 aa)
- NuoF, NADH:ubiquinone oxidoreductase, NADH-binding 51 kD subunit (chain F) (COG1894; EC 7.1.1.2): CHRO_RS05705 (WP_015153234.1, 549 aa)
- NuoE, NADH:ubiquinone oxidoreductase 24 kD subunit (chain E) (COG1905; EC 7.1.1.2): CHRO_RS05705 (WP_015153234.1, 549 aa), CHRO_RS05710 (WP_015153235.1, 175 aa), CHRO_RS22480 (WP_015156526.1, 187 aa)
Not found in this genome: NDUFA12 (COG3761)
